MapMan bin: Phytohormone action > gibberellin > modification and degradation > gibberellin modification enzyme (ELA)
Species: Brassica oleracea
Database: MapMan bin assignment (PLAZA 5.0)
Identifier: 11.6.3.1
Parent bin: Phytohormone action > gibberellin > modification and degradation

Genes assigned to this bin (1):
- BolC7t44813H
